Galactose metabolism in Klebsiella pneumoniae IS43

Class: Carbohydrate metabolism. Proteins placed by automatic annotation (unreviewed entries).

Member: UDP-glucose--hexose-1-phosphate uridylyltransferase (EC 2.7.7.12). Genes: W1DLY1
  alpha-D-galactose 1-phosphate + UDP-alpha-D-glucose = alpha-D-glucose 1-phosphate + UDP-alpha-D-galactose [RHEA:13989]
